# External stimuli response > light > UV-B light > transcriptional regulator (HY5)

Organism: Ceratophyllum demersum
Source: MapMan bin assignment (PLAZA 5.0)

Genes assigned to this bin (7):
CDE01G0364 CDE02G0788 CDE02G3898 CDE05G2009 CDE06G2210 CDE07G1565 CDE11G0118

Identifier: 26.1.3.2
Parent bin: External stimuli response > light > UV-B light
